Bacteriochlorophyll biosynthesis (light-independent) in Blastomonas natatoria

Class: Porphyrin-containing compound metabolism. Proteins placed by automatic annotation (unreviewed entries).

Member: ferredoxin:protochlorophyllide reductase (ATP-dependent) (EC 1.3.7.7). Genes: bchL (C7451_10388, A0A2V3V888), bchN (C7451_10385, A0A2V3V8T8), bchB (C7451_10386, A0A2V3VAV6)
  chlorophyllide a + oxidized 2[4Fe-4S]-[ferredoxin] + 2 ADP + 2 phosphate = protochlorophyllide a + reduced 2[4Fe-4S]-[ferredoxin] + 2 ATP + 2 H2O [RHEA:28202]
Member: magnesium-protoporphyrin IX monomethyl ester (oxidative) cyclase (EC 1.14.13.81). Genes: acsF (C7451_10395, A0A2V3V8U9)
  Mg-protoporphyrin IX 13-monomethyl ester + 3 NADPH + 3 O2 + 2 H(+) = 3,8-divinyl protochlorophyllide a + 3 NADP(+) + 5 H2O [RHEA:33235]
